One subsystem of EMBL GEMs Paenibacillus donghaensis KCTC 13049, a genome-scale metabolic model of Paenibacillus donghaensis KCTC 13049: 6 reactions and 4 genes.
The model file names no subsystems; reactions are grouped by the subsystem or pathway that their identifiers have in BiGG, VMH, KEGG or MetaCyc, so a group may be only a fragment of its pathway.

reaction | equation | compartment | EC | gene rule | PMID
Alpha-glucuronidase, de-branching xylan | H2O + Xylan (4 backbone units, 1 glcur side chain) <-> D-Glucuronate + Xylotetraose | cytosol | - | WP_087917916.1 | -
Exo-xylosidase | 3 H2O + Xylotetraose <-> 4 D-Xylose | cytosol | - | WP_087916861.1 or WP_087919835.1 | -
Exo-xylosidase | 2 H2O + Xylotriose <-> 3 D-Xylose | cytosol | - | WP_087916861.1 or WP_087919835.1 | -
Exo-xylosidase | H2O + Xylobiose <-> 2 D-Xylose | cytosol | - | WP_087916861.1 or WP_087919835.1 | -
Xylanase (endo-acting) (extracellular) | H2O + Xylan (12 backbone units, 3 glcur side chain) -> Xylan (4 backbone units, 1 glcur side chain) + Xylan (8 backbone units, 2 glcur side chain) | extracellular space | - | WP_087913890.1 | -
Xylanase (endo-acting) (extracellular) | H2O + Xylan (8 backbone units, 2 glcur side chain) -> 2 Xylan (4 backbone units, 1 glcur side chain) | extracellular space | - | WP_087913890.1 | -

Subsystem: Xylan Metabolism